Quorum sensing - Nitrobacter winogradskyi
KEGG pathway nwi02024
Organism: Nitrobacter winogradskyi (Prokaryotes > Bacteria > Alphaproteobacteria > Nitrobacter)
Projected from a reference pathway through KEGG orthologs, so not all of it need apply to this organism.
Only part of this genome's gene assignments is listed here.
Class: Cellular Processes > Cellular community - prokaryotes

Quorum sensing (QS) is a regulatory system that allows bacteria to share information about cell density and adjust gene expression accordingly. All QS bacteria produce and release chemical signal molecules called autoinducers (AIs) that increase in concentration as a function of cell density. The most commonly studied AIs belong to one of the following three categories: acylated homoserine lactones, also referred to as AI-1, used by Gram-negative bacteria; peptide signals, used by Gram-positive bacteria; and AI-2, used by both Gram-negative and Gram-positive bacteria. QS can be divided into at least 4 steps: production of AIs by the bacterial cell; release of AIs, either actively or passively, into the surrounding environment; recognition of AIs by specific receptors; and leading to changes in gene regulation once they exceed a threshold concentration. The processes controlled by QS include virulence, competence, conjugation, antibiotic production, motility, sporulation, and biofilm formation.

Interactions and regulation (reference wiring, genes placed by orthology):
Nwi_0626 [bjaI] is linked to Nwi_0627 [bjaR1] via N-(4-Coumaroyl)-L-homoserine lactone.
Nwi_0627 [bjaR1] induces expression of Nwi_0626 [bjaI].
Nwi_3032 [crp] induces expression of Nwi_0493 [zur].

Genes:
Nwi_1224: 3-deoxy-D-arabinoheptulosonate-7-phosphate synthase [K01626; EC 2.5.1.54]
Nwi_2684: AMP-dependent synthetase and ligase [K01897; EC 6.2.1.3]
Nwi_2212: amino acid/amide ABC transporter ATP-binding protein 2, HAAT family [K01996]
Nwi_2210: branched-chain amino acid transport system permease protein [K01998]
Nwi_1510: peptide/nickel transport system substrate-binding protein [K02035]
Nwi_0390: protein translocase subunit secA [K03070; EC 7.4.2.8]
Nwi_0106: protein translocase subunit secB [K03071]
Nwi_1344: preprotein translocase subunit SecE [K03073]
Nwi_1834: preprotein translocase subunit SecG [K03075]
Nwi_1384: preprotein translocase subunit SecY [K03076]
Nwi_2779: signal recognition particle subunit FFH/SRP54 (srp54) [K03106; EC 3.6.5.4]
Nwi_0316: fused signal recognition particle receptor [K03110]
Nwi_1770: preprotein translocase subunit YajC [K03210]
Nwi_3074: YidC/Oxa1 family membrane protein insertase [K03217]
Nwi_1449: host factor-I protein [K03666]
Nwi_2094: type IV secretion system protein TrbL [K07344]
Nwi_0493: Fur family transcriptional regulator, zinc uptake regulator [K09823]
Nwi_3032: CRP/FNR family transcriptional regulator, cyclic AMP receptor protein [K10914]
Nwi_1725: 5-amino-6-(5-phosphoribosylamino)uracil reductase [K11752; EC 3.5.4.26, 1.1.1.193]
Nwi_0626: Autoinducer synthesis protein [K18096; EC 2.3.1.228, 2.3.1.229, 2.3.1.-]
Nwi_0627: LuxR family transcriptional regulator, quorum-sensing system regulator BjaR1 [K18098]
Nwi_1524: outer membrane protein, multidrug efflux system [K18139]
Nwi_2284: membrane fusion protein, multidrug efflux system [K18306]
Nwi_2283: multidrug efflux pump [K18307]
Nwi_2096: type IV secretion system protein TrbJ [K20266]
Nwi_0149: glycosyltransferase XagB [K20327]
Nwi_2097: type IV secretion system protein VirB4 [K20530; EC 7.4.2.8]
Nwi_2098: conjugal transfer protein trbE [K20530; EC 7.4.2.8]
Nwi_2093: type IV secretion system protein TrbF [K20531]
